Organism: Halomonas campaniensis. Proteins placed by automatic annotation (unreviewed entries).

Other members. Genes: efp (JI62_01755, A0A246S4G4), efp (BDK63_002103, A0A7W5PBS5)

Pathway: polypeptide chain elongation (protein biosynthesis) in Halomonas campaniensis.
